One subsystem of EMBL GEMs Propionispora vibrioides DSM 13305, a genome-scale metabolic model of Propionispora vibrioides DSM 13305: 8 reactions and 10 genes.
The model file names no subsystems; reactions are grouped by the subsystem or pathway that their identifiers have in BiGG, VMH, KEGG or MetaCyc, so a group may be only a fragment of its pathway.

1. L-alanine dehydrogenase, EC 1.4.1.1
   L-Alanine + H2O + NAD+ -> H+ + NADH + Ammonium + Pyruvate  (cytosol)
   Genes: WP_091749608.1

2. Carboxyspermidine dehydrogenase, EC 1.5.1.43
   L-Aspartate 4-semialdehyde + H+ + NADPH + Putrescine -> H2O + NADP+ + Carboxyspermidine  (cytosol)
   Genes: WP_091746402.1

3. Carboxynorspermidine decarboxylase, EC 4.1.1.96
   H+ + Carboxyspermidine -> CO2 + Spermidine  (cytosol)
   Genes: WP_091746400.1

4. LL-diaminopimelate aminotransferase, EC 2.6.1.83
   LL-2,6-Diaminoheptanedioate + 2-Oxoglutarate -> L-Glutamate + H+ + H2O + 2,3,4,5-Tetrahydrodipicolinate  (cytosol)
   Genes: WP_091751683.1

5. Ornithine transacetylase, EC 2.3.1.35
   N2-Acetyl-L-ornithine + L-Glutamate <-> N-Acetyl-L-glutamate + Ornithine  (cytosol)
   Genes: WP_091748014.1 or WP_091751146.1

6. Phenylacetate-CoA ligase (hydroxyphenylacetate), EC 6.2.1.-
   ATP + CoA + 4-Hydroxyphenylacetate -> AMP + Diphosphate + 4 Hydroxyphenylacetyl CoA C29H42N7O18P3S  (cytosol)
   Genes: WP_091744215.1 or WP_091749051.1

7. Phenylacetate-CoA ligase (indoleacetate)
   ATP + CoA + Indole 3 acetate -> AMP + Diphosphate + S-2-(indol-3-yl)acetyl-CoA  (cytosol)
   Genes: WP_091744215.1 or WP_091749051.1

8. Pyridoxal-5-phosphate synthase
   Glyceraldehyde 3-phosphate + L-Glutamine + Alpha-D-Ribose 5-phosphate -> L-Glutamate + H+ + 3 H2O + Phosphate + Pyridoxal 5'-phosphate  (cytosol)
   Genes: WP_091746626.1 and WP_091746628.1

Genes: WP_091749608.1, WP_091746400.1, WP_091746402.1, WP_091751683.1, WP_091748014.1, WP_091751146.1, WP_091744215.1, WP_091749051.1, WP_091746626.1, WP_091746628.1

Subsystem: Amino Acid Metabolism